Cobalamin transport and metabolism - Corynebacterium faecale
KEGG pathway cfac04980
Organism: Corynebacterium faecale (Prokaryotes > Bacteria > Actinomycetota > Corynebacterium)
Derived from the reference map by orthology, which does not show that the pathway is active here.
Class: Organismal Systems > Digestive system

Interactions and regulation (reference wiring, genes placed by orthology)
  Key: -> activation, -| inhibition, => induced expression, =| repressed expression, --- binding, -+- dissociation, ..> indirect effect, -/- lost interaction, ... state change.
  CFAEC_11160 [MMAB] -> Cob(II)alamin (binding/association)
  Cobamide coenzyme -> mutB/mutA
  Cobamide coenzyme --- CFAEC_07345 [MMAA]
  CFAEC_07345 [MMAA] --- mutB/mutA

Genes
  CFAEC_11160: Cob(I)yrinic acid a,c-diamide adenosyltransferase [K00798; EC 2.5.1.17]
  CFAEC_07345: putative GTPase [K07588; EC 3.6.5.-]
  mutB (CFAEC_07350): Methylmalonyl-CoA mutase large subunit [K01847; EC 5.4.99.2]
  mutA (CFAEC_07355): Methylmalonyl-CoA mutase small subunit [K01847; EC 5.4.99.2]
  metH (CFAEC_07275): Methionine synthase [K00548; EC 2.1.1.13]
